Path2Models BMID000000141432: Steroid hormone biosynthesis
Organism: Cyanidioschyzon merolae strain 10D
4 reactions and 1 gene.
The model assigns no subsystems; reactions are grouped by the KEGG pathway of their KEGG reaction, so a group may be only a fragment of its pathway. Arrows are two-way because the pipeline did not curate directions.

1. Estradiol-17beta:NAD+ 17-oxidoreductase, EC 1.1.1.51, 1.1.1.62
   H(+) + NADH(2-) + estrone ⇌ 17beta-estradiol + NAD(+)  (intracellular)
   Genes: CMK172C

2. Estradiol-17beta:NADP+ 17-oxidoreductase, EC 1.1.1.51, 1.1.1.62
   H(+) + estrone + NADPH ⇌ 17beta-estradiol + NADP(+)  (intracellular)
   Genes: CMK172C

3. Estriol:NADP+ 17-oxidoreductase, EC 1.1.1.62
   H(+) + 16alpha-hydroxyestrone + NADPH ⇌ estriol + NADP(+)  (intracellular)
   Genes: CMK172C

4. Estriol:NAD+ 17-oxidoreductase, EC 1.1.1.62
   H(+) + NADH(2-) + 16alpha-hydroxyestrone ⇌ estriol + NAD(+)  (intracellular)
   Genes: CMK172C